EMBL GEMs Dechloromonas denitrificans ATCC BAA 841: Folate Metabolism
Organism: Dechloromonas denitrificans ATCC BAA 841
13 reactions and 17 genes.
The model file names no subsystems; reactions are grouped by the subsystem or pathway that their identifiers have in BiGG, VMH, KEGG or MetaCyc, so a group may be only a fragment of its pathway.

1. Alkaline phosphatase  Dihydroneopterin, EC 3.1.3.1
   2-Amino-4-hydroxy-6-(erythro-1,2,3-trihydroxypropyl)dihydropteridine triphosphate + 3 H2O => Dihydroneopterin + 2 H+ + 3 Phosphate  (cytosol)
   Genes: WP_066881301.1

2. Glycolaldehyde dehydrogenase, EC 1.2.1.21
   Glycolaldehyde + H2O + NAD+ => Glycolate + 2 H+ + NADH  (cytosol)
   Genes: WP_066884322.1 or WP_066886288.1

3. 2-amino-4-hydroxy-6-hydroxymethyldihydropteridine diphosphokinase
   ATP + 2 Amino 4 hydroxy 6 hydroxymethyl 7 8 dihydropteridine => AMP + H+ + 2 Amino 4 hydroxy 6 hydroxymethyl 7 8 dihydropteridine diphosphate  (cytosol)
   Genes: WP_066882789.1

4. Dihydropteroate synthase, EC 2.5.1.15
   4-Aminobenzoate + 2 Amino 4 hydroxy 6 hydroxymethyl 7 8 dihydropteridine diphosphate => Dihydropteroate + Diphosphate  (cytosol)
   Genes: WP_066882723.1

5. Dihydrofolate reductase
   7,8-Dihydrofolate + NADP+ <=> NADPH + Folate  (cytosol)
   Genes: WP_083518290.1

6. Folate reductase, EC 1.5.1.3
   NADPH + Folate => 7,8-Dihydrofolate + NADP+  (cytosol)
   Genes: WP_066881128.1

7. 5 formethyltetrahydrofolate cyclo ligase, EC 6.3.3.2
   5-Formyltetrahydrofolate + ATP => ADP + 5,10-Methenyltetrahydrofolate + Phosphate  (cytosol)
   Genes: WP_066885754.1

8. Methenyltetrahydrofolate cyclohydrolase, EC 3.5.4.9
   H2O + 5,10-Methenyltetrahydrofolate <=> 10-Formyltetrahydrofolate + H+  (cytosol)
   Genes: WP_066886411.1

9. Formyltetrahydrofolate deformylase, EC 3.5.1.10
   10-Formyltetrahydrofolate + H2O => Formate + H+ + 5,6,7,8-Tetrahydrofolate  (cytosol)
   Genes: WP_066883091.1

10. Glycine Cleavage System, EC 2.1.2.10
   Glycine + NAD+ + 5,6,7,8-Tetrahydrofolate => CO2 + 5,10-Methylenetetrahydrofolate + NADH + Ammonium  (cytosol)
   Genes: (WP_066879838.1 and WP_066879841.1 and WP_066879844.1 and WP_066882607.1) or (WP_066879838.1 and WP_066879841.1 and WP_066879844.1 and WP_066885080.1)

11. Methylenetetrahydrofolate dehydrogenase (NADP), EC 1.5.1.5
   5,10-Methylenetetrahydrofolate + NADP+ <=> 5,10-Methenyltetrahydrofolate + NADPH  (cytosol)
   Genes: WP_066886411.1

12. Tetrahydrofolate aminomethyltransferase, EC 2.1.2.10
   H2O + 5,10-Methenyltetrahydrofolate => 5-Formyltetrahydrofolate + H+  (cytosol)
   Genes: WP_066881162.1

13. 5 10 methylenetetrahydrofolatereductase  NADPH, EC 1.5.1.20
   2 H+ + 5,10-Methylenetetrahydrofolate + NADPH => 5-Methyltetrahydrofolate + NADP+  (cytosol)
   Genes: WP_066883275.1